A KEGG organism pathway
Organism: Danio rerio (zebrafish) (Eukaryotes > Animals > Fishes > Cypriniformes)
The steps and any description are KEGG's general ones. This genome's genes are matched to them by orthology.

Reactions:
- cis-4-Hydroxy-D-proline => 1-Pyrroline-4-hydroxy-2-carboxylate. cis-4-Hydroxy-D-proline + Oxygen <=> 1-Pyrroline-4-hydroxy-2-carboxylate + Hydrogen peroxide (R04221, EC 1.4.3.3). Catalysed by D-amino-acid oxidase: dao.3 (402994), dao.2 (405800), dao.1 (619259).
- D-Ornithine => 5-Amino-2-oxopentanoic acid. D-Ornithine + H2O + Oxygen <=> 5-Amino-2-oxopentanoic acid + Ammonia + Hydrogen peroxide (R02457, EC 1.4.3.3). Catalysed by D-amino-acid oxidase: dao.3, dao.2, dao.1.
- D-Arginine => 5-Guanidino-2-oxopentanoate. D-Arginine + H2O + Oxygen <=> 5-Guanidino-2-oxopentanoate + Ammonia + Hydrogen peroxide (R02923, EC 1.4.3.3). Catalysed by D-amino-acid oxidase: dao.3, dao.2, dao.1.
- D-Aspartate => Oxaloacetate. D-Aspartate + H2O + Oxygen <=> Oxaloacetate + Ammonia + Hydrogen peroxide (R00359, EC 1.4.3.1). Catalysed by D-aspartate oxidase: ddo (565385).
- D-Glutamine => D-Glutamate. D-Glutamine + H2O <=> D-Glutamate + Ammonia (R01579, EC 3.5.1.2). Catalysed by glutaminase: gls2a (100006303), gls2b (556445), glsa (564147), glsb (564746), glsl (797748).
- D-Glutamate => 5-Oxo-D-proline. D-Glutamate <=> 5-Oxo-D-proline + H2O (R01583, EC 4.2.1.48). Catalysed by D-glutamate cyclase: dglucy (560387).
- D-Serine <=> Pyruvate. D-Serine <=> Pyruvate + Ammonia (R00221, EC 4.3.1.18). Catalysed by D-serine ammonia-lyase: zgc:162816 (571260).
- D-Proline => 1-Pyrroline-2-carboxylate. D-Proline + Oxygen <=> 1-Pyrroline-2-carboxylate + Hydrogen peroxide (R02894, EC 1.4.3.3). Catalysed by D-amino-acid oxidase: dao.3, dao.2, dao.1.

This pathway is D-Amino acid metabolism - Danio rerio (zebrafish).
KEGG pathway dre00470
Class: Metabolism > Metabolism of other amino acids
